protein > synthesis > ribosomal protein > prokaryotic > chloroplast > 50S subunit > L29
Eucalyptus grandis, MapMan bin assignment (MapMan 3, Phytozome 201)

Identifier: 29.2.1.1.1.2.29
Parent bin: protein > synthesis > ribosomal protein > prokaryotic > chloroplast > 50S subunit

Genes assigned to this bin (1):
- LOC104418272 (50S ribosomal protein L29, chloroplastic)
